Organism: Desulfocurvibacter africanus subsp. africanus str. Walvis Bay. Proteins placed by automatic annotation (unreviewed entries).

Sub-pathway: L-glutamate 5-semialdehyde from L-glutamate
Step 1 of 2: glutamate 5-kinase (EC 2.7.2.11). Genes: proB (Desaf_1984, F3Z369)
  L-glutamate + ATP = L-glutamyl 5-phosphate + ADP [RHEA:14877]
Step 2 of 2: glutamate-5-semialdehyde dehydrogenase (EC 1.2.1.41). Genes: proA (Desaf_0039, F3YV86)
  L-glutamate 5-semialdehyde + phosphate + NADP(+) = L-glutamyl 5-phosphate + NADPH + H(+) [RHEA:19541]

Sub-pathway: L-proline from L-glutamate 5-semialdehyde
Step 1 of 1: pyrroline-5-carboxylate reductase (EC 1.5.1.2). Genes: proC (Desaf_2142, F3Z419)
  L-proline + NAD(+) = (S)-1-pyrroline-5-carboxylate + NADH + 2 H(+) [RHEA:14105]
  L-proline + NADP(+) = (S)-1-pyrroline-5-carboxylate + NADPH + 2 H(+) [RHEA:14109]

Pathway: L-proline biosynthesis (amino-acid biosynthesis) in Desulfocurvibacter africanus subsp. africanus str. Walvis Bay.
